Riboflavin/FAD biosynthesis in Halalkaliarchaeum desulfuricum AArc-Sl

Genome GCF_002952775.1 (Euryarchaeota); 8 of 12 orthologous groups present.

- gch3, Archaeal GTP cyclohydrolase III (COG2429; EC 3.5.4.29): AArcSl_RS04685 (WP_119821728.1, 258 aa), AArcSl_RS12745 (WP_245883250.1, 258 aa)
- ArfB, 2-amino-5-formylamino-6-ribosylaminopyrimidin-4-one 5'-monophosphate deformylase (COG1402; EC 3.5.1.102): AArcSl_RS04615 (WP_119815670.1, 261 aa), AArcSl_RS07560 (WP_119817202.1, 249 aa), AArcSl_RS15190 (WP_119822036.1, 237 aa)
- RibD2, 5-amino-6-(5-phosphoribosylamino)uracil reductase (COG1985; EC 1.1.1.193): AArcSl_RS11830 (WP_119819412.1, 227 aa)
- RibB, 3,4-dihydroxy-2-butanone 4-phosphate synthase (COG0108; EC 4.1.99.12): AArcSl_RS08780 (WP_119817841.1, 238 aa)
- RibE, 6,7-dimethyl-8-ribityllumazine synthase (COG0054; EC 2.5.1.78): AArcSl_RS02400 (WP_119814496.1, 134 aa)
- RibC, Riboflavin synthase (COG0307; EC 2.5.1.9): AArcSl_RS14570 (WP_119820872.1, 220 aa)
- RifK, Archaeal riboflavin kinase (COG1339; EC 2.7.1.161): AArcSl_RS08785 (WP_119817844.1, 247 aa)
- RibL, FAD synthase (COG0615; EC 2.7.7.2): AArcSl_RS04900 (WP_119815826.1, 161 aa)
Not found in this genome: ribA (COG0807), RibD1 (COG0117), RibCA (COG1731), RibF1 (COG0196)
